Organism: Rhodoplanes roseus. Proteins placed by automatic annotation (unreviewed entries).

Sub-pathway: menaquinol from 1,4-dihydroxy-2-naphthoate
Step 2 of 2: demethylmenaquinone methyltransferase (EC 2.1.1.163); 2-methoxy-6-polyprenyl-1,4-benzoquinol methylase (EC 2.1.1.201). Genes: ubiE (CH341_31280, A0A327K8W1)
  a 2-demethylmenaquinol + S-adenosyl-L-methionine = a menaquinol + S-adenosyl-L-homocysteine + H(+) [RHEA:42640]
  a 2-methoxy-6-(all-trans-polyprenyl)benzene-1,4-diol + S-adenosyl-L-methionine = a 5-methoxy-2-methyl-3-(all-trans-polyprenyl)benzene-1,4-diol + S-adenosyl-L-homocysteine + H(+) [RHEA:28286]

Not placed at a step:
Member: 1,4-dihydroxy-2-naphthoyl-CoA synthase (EC 4.1.3.36). Genes: menB (CH341_19485, A0A327KZ21)
  2-succinylbenzoyl-CoA + H(+) = 1,4-dihydroxy-2-naphthoyl-CoA + H2O [RHEA:26562]

Pathway: menaquinone biosynthesis (quinol/quinone metabolism) in Rhodoplanes roseus.
